Organism: Starkeya novella DSM 506, genome GCF_000092925.1 (Alphaproteobacteria); 12 of 12 orthologous groups of one pathway present.

- ArgA, N-acetylglutamate synthase (COG1246; EC 2.3.1.1): SNOV_RS01470 (WP_244412838.1, 180 aa), SNOV_RS04600 (WP_187291123.1, 156 aa), SNOV_RS14710 (WP_013167744.1, 386 aa), SNOV_RS22895 (WP_013166399.1, 275 aa)
  L-glutamate + acetyl-CoA = N-acetyl-L-glutamate + CoA + H(+)
- ArgJ, Glutamate N-acetyltransferase (ornithine transacetylase) (COG1364; EC 2.3.1.1;EC 2.3.1.35): SNOV_RS13875 (WP_013167580.1, 412 aa)
  L-glutamate + acetyl-CoA = N-acetyl-L-glutamate + CoA + H(+); N(2)-acetyl-L-ornithine + L-glutamate = N-acetyl-L-glutamate + L-ornithine
- ArgB, N-acetylglutamate kinase (COG0548; EC 2.7.2.8): SNOV_RS19975 (WP_013168784.1, 305 aa)
  N-acetyl-L-glutamate + ATP = N-acetyl-L-glutamyl 5-phosphate + ADP
- ArgC, N-acetyl-gamma-glutamylphosphate reductase (COG0002; EC 1.2.1.38): SNOV_RS06770 (WP_013166174.1, 351 aa)
  N-acetyl-L-glutamate 5-semialdehyde + phosphate + NADP(+) = N-acetyl-L-glutamyl 5-phosphate + NADPH + H(+)
- ArgD, Acetylornithine aminotransferase (COG0160; EC 2.6.1.11): SNOV_RS20195 (WP_013168828.1, 437 aa)
  N(2)-acetyl-L-ornithine + 2-oxoglutarate = N-acetyl-L-glutamate 5-semialdehyde + L-glutamate
- ArgD, Acetylornithine aminotransferase (COG4992; EC 2.6.1.11;EC 2.6.1.17): SNOV_RS22320 (WP_013169246.1, 402 aa)
  N(2)-acetyl-L-ornithine + 2-oxoglutarate = N-acetyl-L-glutamate 5-semialdehyde + L-glutamate; N-succinyl-(2S,6S)-2,6-diaminopimelate + 2-oxoglutarate = (S)-2-succinylamino-6-oxoheptanedioate + L-glutamate
- ArgE, Acetylornithine deacetylase (COG0624; EC 3.5.1.16): SNOV_RS00875 (WP_013165013.1, 417 aa), SNOV_RS03305 (WP_013165492.1, 460 aa), SNOV_RS08560 (WP_013166520.1, 426 aa), SNOV_RS08565 (WP_013166521.1, 411 aa), SNOV_RS13115 (WP_013167428.1, 382 aa), SNOV_RS19990 (WP_013168787.1, 397 aa), SNOV_RS20810 (WP_013168951.1, 415 aa), SNOV_RS21030 (WP_013168993.1, 424 aa), SNOV_RS21150 (WP_013169016.1, 376 aa), SNOV_RS22305 (WP_013169243.1, 387 aa)
  N(2)-acetyl-L-ornithine + H2O = L-ornithine + acetate
- CarA, Carbamoylphosphate synthase small subunit (COG0505; EC 6.3.5.5): SNOV_RS11745 (WP_013167153.1, 400 aa)
  hydrogencarbonate + L-glutamine + 2 ATP + H2O = carbamoyl phosphate + L-glutamate + 2 ADP + phosphate + 2 H(+)
- CarB, Carbamoylphosphate synthase large subunit (COG0458; EC 6.3.5.5): SNOV_RS08050 (WP_013166422.1, 299 aa), SNOV_RS11755 (WP_013167155.1, 1111 aa)
  hydrogencarbonate + L-glutamine + 2 ATP + H2O = carbamoyl phosphate + L-glutamate + 2 ADP + phosphate + 2 H(+)
- ArgF, Ornithine carbamoyltransferase (COG0078; EC 2.1.3.3): SNOV_RS20925 (WP_013168974.1, 334 aa), SNOV_RS22315 (WP_013169245.1, 316 aa)
  carbamoyl phosphate + L-ornithine = L-citrulline + phosphate + H(+)
- ArgG, Argininosuccinate synthase (COG0137; EC 6.3.4.5): SNOV_RS16645 (WP_013168126.1, 408 aa)
  L-citrulline + L-aspartate + ATP = 2-(N(omega)-L-arginino)succinate + AMP + diphosphate + H(+)
- ArgH, Argininosuccinate lyase (COG0165; EC 4.3.2.1): SNOV_RS17185 (WP_041782365.1, 462 aa)
  2-(N(omega)-L-arginino)succinate = fumarate + L-arginine

Pathway or system: Arginine biosynthesis.
